One subsystem of Corynebacterium-Pseudopelargi (paromita98/RECONSTRUCTION-OF-GENOME-SCALE-METABOLIC-MODEL), a genome-scale metabolic model of Corynebacterium pseudopelargi: 6 reactions and 1 gene.

1. UTP:alpha-D-glucose-1-phosphate uridylyltransferase, EC 2.7.7.64, 2.7.7.9
   UTP + Glucose-1-phosphate ⇌ PPi + UDP-glucose  (cytosol)

2. alpha-D-Glucose 1-phosphate 1,6-phosphomutase, EC 5.4.2.2, 2.7.5.1
   Glucose-1-phosphate ⇌ D-glucose-6-phosphate  (cytosol)
   Genes: NZ_CP033898_1_1819959_1818619

3. D-Ribose 1,5-phosphomutase, EC 5.4.2.2, 2.7.5.1
   Ribose 1-phosphate ⇌ ribose-5-phosphate  (cytosol)
   Genes: NZ_CP033898_1_1819959_1818619

4. alpha-D-Hexose 1-phosphate 1,6-phosphomutase, EC 5.4.2.2, 2.7.5.1
   alpha-D-Hexose 1-phosphate ⇌ alpha-D-Hexose 6-phosphate  (cytosol)
   Genes: NZ_CP033898_1_1819959_1818619

5. alpha-D-glucose 1,6-phosphomutase, EC 5.4.2.2, 2.7.5.1
   Glucose-1-phosphate ⇌ beta-D-Glucose 6-phosphate  (cytosol)
   Genes: NZ_CP033898_1_1819959_1818619

6. D-Ribose 1,5-phosphomutase, EC 5.4.2.2, 2.7.5.1
   Ribose 1-phosphate ⇌ alpha-D-Ribose 5-phosphate  (cytosol)
   Genes: NZ_CP033898_1_1819959_1818619

Subsystem: UDP-alpha-D-glucose biosynthesis I